Pathway: Sulfur metabolism - Acinetobacter pseudolwoffii XMC5X702
KEGG pathway apse00920
Organism: Acinetobacter pseudolwoffii XMC5X702 (Prokaryotes > Bacteria > other Gammaproteobacteria > Moraxellales)
The steps and any description are KEGG's general ones. This genome's genes are matched to them by orthology.
Only part of this genome's gene assignments is listed here.
Class: Metabolism > Energy metabolism

## Reactions
Sulfate <=> Adenylyl sulfate. ATP + Sulfate <=> Diphosphate + Adenylyl sulfate (R00529, EC 2.7.7.4). Catalysed by sulfate adenylyltransferase subunit 2: cysD (LDO52_10105).
L-Serine => O-Acetyl-L-serine. L-Serine + Acetyl-CoA <=> O-Acetyl-L-serine + CoA (R00586, EC 2.3.1.30). Catalysed by serine O-acetyltransferase: cysE (LDO52_08395).
